A KEGG organism pathway
Organism: Micromonas commoda (Eukaryotes > Plants > Green algae > Mamiellophyceae)
Projected from a reference pathway through KEGG orthologs, so not all of it need apply to this organism.

Reaction sequence 1:
(1) L-Serine => O-Acetyl-L-serine. L-Serine + Acetyl-CoA <=> O-Acetyl-L-serine + CoA (R00586, EC 2.3.1.30). Catalysed by serine O-acetyltransferase: MICPUN_63208, MICPUN_76256, MICPUN_96480.
(2) O-Acetyl-L-serine + Hydrogen sulfide => L-Cysteine. O-Acetyl-L-serine + Hydrogen sulfide <=> L-Cysteine + Acetate (R00897, EC 2.5.1.47). Catalysed by cysteine synthase: MICPUN_105187, MICPUN_96933; O-acetylhomoserine/O-acetylserine sulfhydrylase: MICPUN_64649.

Reaction sequence 2 (genes listed for only part of it):
(1) Sulfate <=> Adenylyl sulfate. ATP + Sulfate <=> Diphosphate + Adenylyl sulfate (R00529, EC 2.7.7.4). Catalysed by sulfate adenylyltransferase: MICPUN_97880.
(2) Adenylyl sulfate => 3'-Phosphoadenylyl sulfate. ATP + Adenylyl sulfate <=> ADP + 3'-Phosphoadenylyl sulfate (R00509, EC 2.7.1.25). Catalysed by adenylylsulfate kinase: MICPUN_54830.
(3) 3'-Phosphoadenylyl sulfate => Sulfite. Reaction R02021. No gene is listed for this step.
(4) Sulfite <=> Hydrogen sulfide. Hydrogen sulfide + 6 Oxidized ferredoxin + 3 H2O <=> Sulfite + 6 Reduced ferredoxin + 6 H+ (R00859, EC 1.8.7.1). Catalysed by sulfite reductase (ferredoxin): MICPUN_62484.

Further reactions:
  Adenylyl sulfate => Sulfite. AMP + Sulfite + Glutathione disulfide <=> Adenylyl sulfate + 2 Glutathione (R05717, EC 1.8.4.9). Catalysed by adenylyl-sulfate reductase (glutathione): MICPUN_87762.
  Sulfate <=> Adenylyl sulfate. ADP + Sulfate <=> Orthophosphate + Adenylyl sulfate (R00530, EC 2.7.7.5). Catalysed by sulfate adenylyltransferase (ADP) / adenylylsulfatase: MICPUN_59911.
  Adenylyl sulfate => Sulfate. Adenylyl sulfate + H2O <=> AMP + Sulfate (R00531, EC 3.6.2.1). Catalysed by sulfate adenylyltransferase (ADP) / adenylylsulfatase: MICPUN_59911.
  3'-Phosphoadenylyl sulfate => Adenylyl sulfate. 3'-Phosphoadenylyl sulfate + H2O <=> Adenylyl sulfate + Orthophosphate (R00508, EC 3.1.3.7). Catalysed by 3'(2'), 5'-bisphosphate nucleotidase: MICPUN_100034, MICPUN_61532, MICPUN_71983, MICPUN_87252; 3'(2'), 5'-bisphosphate nucleotidase / inositol polyphosphate 1-phosphatase: MICPUN_88595.
  Sulfite => Sulfate. Sulfite + Oxygen + H2O <=> Sulfate + Hydrogen peroxide (R00533, EC 1.8.3.1). Catalysed by sulfite oxidase: MICPUN_68463.
  S-Sulfanylglutathione => Sulfite. S-Sulfanylglutathione + Oxygen + H2O <=> Glutathione + Sulfite (R08678, EC 1.13.11.18). Catalysed by sulfur dioxygenase: MICPUN_93387.
  Thiosulfate => Sulfite. Thiosulfate + Cyanide ion <=> Sulfite + Thiocyanate (R01931, EC 2.8.1.1). Catalysed by thiosulfate/3-mercaptopyruvate sulfurtransferase: MICPUN_70956.
  (2R)-4-(Dimethylsulfaniumyl)-2-hydroxybutanoate <=> S,S-Dimethyl-beta-propiothetin (R13447). Catalysed by DMSHB decarboxylase: MICPUN_59570.

This pathway is Sulfur metabolism - Micromonas commoda.
KEGG pathway mis00920
Class: Metabolism > Energy metabolism

Modules complete in this genome:
  Cysteine biosynthesis, serine => cysteine (M00021)
